Organism: Drosophila melanogaster

Inferred computationally, by protein orthology, from the curated human pathway; names of forms and residue numbers follow that pathway's proteins.

Steps, following the curated links (steps without a link are placed after those that make their inputs):

Step 1: CBY1 binds beta-catenin
Inputs: Cby + arm(1-781)
Outputs: CBY1:CTNNB1
Compartment: nucleoplasm
Where:
  CBY1:CTNNB1 = complex of Cby, arm(1-781)
Evidence (PubMed): 18573912, 19940019, 19364920, 12712206
Follows, from another pathway: Beta-catenin translocates to the nucleus
Next: step 2

Step 2: AKT phosphorylates CBY1
Inputs: ATP + CBY1:CTNNB1
Outputs: pS20-CBY1:CTNNB1 + ADP
Compartment: nucleoplasm
Catalyst: p-AKT1/2, protein serine/threonine kinase activity (EC 2.7.11.-)
Where:
  pS20-CBY1:CTNNB1 = complex of arm(1-781), phospho-Cby
  phospho-Cby: with O-phospho-L-serine at 20
  p-AKT1/2 = any of p-T308,S473-AKT1 (Akt), p-T309,S474-AKT2 (Akt)
  p-T308,S473-AKT1 (Akt): with O-phospho-L-threonine at 308, O-phospho-L-serine at 473
  p-T309,S474-AKT2 (Akt): with O-phospho-L-threonine at 309, O-phospho-L-serine at 474
Evidence (PubMed): 18573912
Next: step 3

Step 3: YWHAZ binds p-CBY:CTNNB1
Inputs: 14-3-3zeta(1-245) + pS20-CBY1:CTNNB1
Outputs: YWHAZ:p-S20-CBY:CTNNB1
Compartment: nucleoplasm
Where:
  YWHAZ:p-S20-CBY:CTNNB1 = complex of 14-3-3zeta(1-245), pS20-CBY1:CTNNB1
Evidence (PubMed): 18573912
Next: step 4

Step 4: XPO1 binds the beta-catenin:CBY complex
Inputs: emb + YWHAZ:p-S20-CBY:CTNNB1
Outputs: XPO1:YWHAZ:p-S20-CBY1:CTNNB1
Compartment: nucleoplasm
Where:
  XPO1:YWHAZ:p-S20-CBY1:CTNNB1 = complex of emb, YWHAZ:p-S20-CBY:CTNNB1
Evidence (PubMed): 19940019
Next: step 5

Step 5: YWHAZ and XPO1 mediate the nuclear export of beta-catenin
Inputs: XPO1:YWHAZ:p-S20-CBY1:CTNNB1 [nucleoplasm]
Outputs: XPO1:YWHAZ:p-S20-CBY1:CTNNB1 [cytosol]
Evidence (PubMed): 18573912, 19940019

Step 6: XIAP binds TLE
Inputs: TLE tetramer + Homologues of XIAP
Outputs: TLE:XIAP
Compartment: nucleoplasm
Where:
  TLE tetramer = any of TLE1 tetramer, TLE2 tetramer, TLE3 tetramer, TLE4 tetramer
  TLE1 tetramer = complex of 4 gro(1-770)
  TLE2 tetramer = complex of 4 gro(1-743)
  TLE3 tetramer = complex of 4 gro(1-772)
  TLE4 tetramer = complex of 4 gro(1-773)
  Homologues of XIAP = any of XIAP (Diap1), XIAP (Diap2)
  TLE:XIAP = complex of TLE tetramer, Homologues of XIAP
Evidence (PubMed): 14685266, 22304967, 19590513
Follows, from another pathway: Beta-catenin displaces TLE:HDAC1 from TCF/LEF
Next: step 7

Step 7: XIAP monoubiquinates TLE
Inputs: TLE:XIAP + Ubiquitin
Outputs: ub-TLE:XIAP
Compartment: nucleoplasm
Catalyst: TLE:XIAP, ubiquitin protein ligase activity (active unit: Homologues of XIAP) (EC 2.3.2.-)
Where:
  Ubiquitin = any of RpL40(1-76), Ubi-p5E(1-76), UBI-P63E 1, UBI-P63E 2, UBI-P63E 3, UBI-P63E 11 (RpS27A), RpS27A(77-152)
  ub-TLE:XIAP = complex of ub-TLE, Homologues of XIAP
  ub-TLE = any of ub-TLE1 tetramer, ub-TLE2 tetramer, ub-TLE3 tetramer, ub-TLE4 tetramer
  ub-TLE1 tetramer = complex of 4 Ub-TLE1 (gro)
  Ub-TLE1 (gro): with ubiquitinylated lysine
  ub-TLE2 tetramer = complex of 4 Ub-TLE2 (gro)
  Ub-TLE2 (gro): with ubiquitinylated lysine
  ub-TLE3 tetramer = complex of 4 Ub-TLE3 (gro)
  Ub-TLE3 (gro): with ubiquitinylated lysine
  ub-TLE4 tetramer = complex of 4 Ub-TLE4 (gro)
  Ub-TLE4 (gro): with ubiquitinylated lysine
Evidence (PubMed): 22304967
Next: step 8

Step 8: XIAP dissociates from ub-TLE
Inputs: ub-TLE:XIAP
Outputs: ub-TLE + Homologues of XIAP
Compartment: nucleoplasm
Evidence (PubMed): 22304967

Step 9: TCF:Beta-catenin binds SOX proteins
Inputs: TCF/LEF:CTNNB1 + SOX4,SOX13,SOX17
Outputs: TCF/LEF:CTNNB1:SOX4,SOX13,SOX17
Compartment: nucleoplasm
Where:
  TCF/LEF:CTNNB1 = complex of arm(1-781), pan(1-619)
  SOX4,SOX13,SOX17 = any of Sox102F(1-622), Sox15(1-414), Sox14
  TCF/LEF:CTNNB1:SOX4,SOX13,SOX17 = complex of TCF/LEF:CTNNB1, SOX4,SOX13,SOX17
Evidence (PubMed): 17218525, 17875931
Follows, from another pathway: Beta-catenin displaces TLE:HDAC1 from TCF/LEF

Step 10: Beta-catenin binds SOX proteins
Inputs: beta-catenin binding SOX proteins + arm(1-781)
Outputs: CTNNB1:SRY,SOX2,SOX3,SOX4,SOX6,SOX7,SOX9,SOX17
Compartment: nucleoplasm
Where:
  beta-catenin binding SOX proteins = any of Sox21a(1-317), Homologues of SOX3, Sox14, Sox102F(1-828), Sox15(1-388), Sox100B(1-509)
  Homologues of SOX3 = any of Sox21b, SoxN, Sox21a(1-446), D
  CTNNB1:SRY,SOX2,SOX3,SOX4,SOX6,SOX7,SOX9,SOX17 = complex of beta-catenin binding SOX proteins, arm(1-781)
Evidence (PubMed): 17698607, 17875931, 11691915, 17412698, 15132997, 18456656, 19854293, 19047045, 18598779, 18819930, 17218525, 19631281, 19108950, 24291232, 19655378, 10549281, 18413743
Follows, from another pathway: Beta-catenin translocates to the nucleus

Step 11: CHD8 binds beta-catenin to negatively regulate WNT-dependent gene expression
Inputs: arm(1-781) + kis(1-2581)
Outputs: CTNNB1:CHD8
Compartment: nucleoplasm
Where:
  CTNNB1:CHD8 = complex of arm(1-781), kis(1-2581)
Evidence (PubMed): 10921920, 10944533, 18378692
Follows, from another pathway: Beta-catenin translocates to the nucleus

Step 12: beta-catenin is replaced by repression complexes at the promoter
Inputs: TCF/LEF:CTNNB1:APC:CTBP:BTRC + TLE1:HDAC1
Outputs: TCF/LEF:TLE:HDAC1 + APC:CTBP:CTNNB1:BTRC
Compartment: nucleoplasm
Where:
  TCF/LEF:CTNNB1:APC:CTBP:BTRC = complex of CTBP1, arm(1-781), pan(1-619), APC, Ghost homologue of BTRC
  TLE1:HDAC1 = complex of TLE1 tetramer, HDAC1(1-482)
  TCF/LEF:TLE:HDAC1 = complex of TLE:HDAC1, pan(1-619)
  TLE:HDAC1 = complex of TLE tetramer, HDAC1(1-482)
  APC:CTBP:CTNNB1:BTRC = complex of CTBP1, arm(1-781), APC, Ghost homologue of BTRC
Evidence (PubMed): 16510874

Members (25): 14-3-3zeta, Akt, Apc, Cby, CtBP, D, Diap1, Diap2, HDAC1, RpL40, RpS27A, Sox100B, Sox102F, Sox14, Sox15, Sox21a, Sox21b, SoxN, Ubi-p5E, Ubi-p63E, arm, emb, gro, kis, pan

These steps make up the pathway: Deactivation of the beta-catenin transactivating complex
Reactome R-DME-3769402

Parent pathway: TCF dependent signaling in response to WNT

Evidence (PubMed): 16510874, 18573912, 18077326, 15525529, 11080158, 19364920, 12408824, 10898789, 12712206, 18632669, 12408825